# Protein translocation > chloroplast > inner envelope TIC translocation system > AAA-ATPase motor complex

Organism: Allium sativum
Source: MapMan bin assignment (PLAZA 5.0)

Protein translocation > chloroplast > inner envelope TIC translocation system > AAA-ATPase motor complex > FtsH12-FtsHi subcomplex (5):
Asa0G00400, Asa2G03824, Asa5G00287, Asa5G03315, Asa8G04052

Protein translocation > chloroplast > inner envelope TIC translocation system > AAA-ATPase motor complex > regulatory component YCF2 (33):
Asa0G00963 Asa0G00964 Asa0G00965 Asa0G01166 Asa0G01433 Asa0G01565 Asa0G02611 Asa0G03547 Asa0G03564 Asa0G03565 Asa0G03807 Asa0G04975 Asa0G04976 Asa0G05397 Asa0G05398 Asa0G05399 Asa0G05400 Asa0G05401 Asa2G01951 Asa3G01531 Asa3G05072 Asa4G01415 Asa4G02431 Asa4G03323 Asa5G00234
Asa5G02847 Asa5G03916 Asa6G02233 Asa6G02641 Asa6G03347 Asa6G03513 Asa8G05431 Asa8G05533

Identifier: 23.1.3.4
Parent bin: Protein translocation > chloroplast > inner envelope TIC translocation system
Child terms with annotated genes: Protein translocation > chloroplast > inner envelope TIC translocation system > AAA-ATPase motor complex > FtsH12-FtsHi subcomplex (5); Protein translocation > chloroplast > inner envelope TIC translocation system > AAA-ATPase motor complex > regulatory component YCF2 (33)
